EMBL GEMs Yersinia ruckeri Big Creek 74: Putative Transporters
Organism: Yersinia ruckeri Big Creek 74
3 reactions and 2 genes.
The model file names no subsystems; reactions are grouped by the subsystem or pathway that their identifiers have in BiGG, VMH, KEGG or MetaCyc, so a group may be only a fragment of its pathway.

1. 4-aminobutyrate/glutamate antiport (GLUABUTt7)
   4-Aminobutanoate [cytosol] + L-Glutamate [extracellular space] <=> L-Glutamate [cytosol] + 4-Aminobutanoate [extracellular space]
   Genes: gadC

2. 3-hydroxycinnamic acid transport via proton symport, reversible (HCINNMt2r)
   3-hydroxycinnamic acid [extracellular space] + H+ [extracellular space] <=> 3-hydroxycinnamic acid [cytosol] + H+ [cytosol]
   Genes: WP_038243599.1

3. 3-(3-hydroxyphenyl)propionate transport via proton symport, reversible (HPPPNt2r)
   3-(3-hydroxy-phenyl)propionate [extracellular space] + H+ [extracellular space] <=> 3-(3-hydroxy-phenyl)propionate [cytosol] + H+ [cytosol]
   Genes: WP_038243599.1

Genes: gadC, WP_038243599.1